Organism: Balearica regulorum gibbericeps. Proteins placed by automatic annotation (unreviewed entries).

Other members. Genes: N312_05053 (A0A087V5I2)

Pathway: sulfate assimilation (sulfur metabolism) in Balearica regulorum gibbericeps.
